Amino acid catabolism

Organism: Chlamydomonas reinhardtii
Source: Plant Reactome R-CRE-5655124; GO: amino acid catabolic process (GO:0009063)

Inferred computationally, by protein orthology, from the curated rice pathway; names of forms and residue numbers follow that pathway's proteins.

Parent pathway: Amino acid metabolism
Contains the pathways:
- Asparagine degradation I
- Lysine degradation I
- Lysine degradation II
- Phenylalanine degradation III
- Threonine degradation
- tyrosine degradation I
- Proline degradation
- Valine degradation
- Cysteine degradation

Genes (sub-pathways included) (26): CHLRE_01g036850v5, CHLRE_02g081400v5, CHLRE_02g091200v5, CHLRE_02g091850v5, CHLRE_02g146250v5, CHLRE_02g147302v5, CHLRE_03g165700v5, CHLRE_03g205900v5, CHLRE_04g217929v5, CHLRE_05g245900v5, CHLRE_06g296400v5, CHLRE_06g311050v5, CHLRE_07g343700v5, CHLRE_09g398993v5, CHLRE_09g399030v5, CHLRE_10g423550v5, CHLRE_12g500150v5, CHLRE_12g537200v5, CHLRE_12g539900v5, CHLRE_12g543350v5, CHLRE_12g543400v5, CHLRE_13g607050v5, CHLRE_14g630859v5, CHLRE_16g666050v5, CHLRE_16g675650v5, CHLRE_17g732802v5